Organism: Streptomyces marincola. Proteins placed by automatic annotation (unreviewed entries).

Sub-pathway: UMP from uracil
Step 1 of 1: uracil phosphoribosyltransferase (EC 2.4.2.9). Genes: upp (CAG99_12920, A0A1W7D5F6)
  UMP + diphosphate = 5-phospho-alpha-D-ribose 1-diphosphate + uracil [RHEA:13017]

Pathway: UMP biosynthesis via salvage pathway (pyrimidine metabolism) in Streptomyces marincola.
